# Glucagon signaling pathway - Pipistrellus kuhlii (Kuhl's pipistrelle)
KEGG pathway pkl04922
Organism: Pipistrellus kuhlii (Kuhl's pipistrelle) (Eukaryotes > Animals > Mammals > Chiroptera)
Derived from the reference map by orthology, which does not show that the pathway is active here.
Class: Organismal Systems > Endocrine system

## Interactions and regulation (reference wiring, genes placed by orthology)
Key: -> activation, -| inhibition, => induced expression, =| repressed expression, --- binding, -+- dissociation, ..> indirect effect, -/- lost interaction, ... state change.
AKT2/AKT1/AKT3 -> PDE3B
PDE3B -| 3',5'-Cyclic AMP
3',5'-Cyclic AMP -> PRKACB/PRKACA
PRKACB/PRKACA -> CREB1 group (CREB1, ATF2, ATF4, CREB3L1, CREB3L2, CREB3, CREB3L4, CREB3L3, CREB5); ITPR1/ITPR2/ITPR3; PFKFB1; the complex of PHKA2 group (PHKA2, PHKA1, PHKB, PHKG1, 118704829 [PHKG]) + CALM3 group (CALM3, CALM1, CALM2, CALML4, CALML5, 118718374 [CALM], 118731877 [CALM]) (phosphorylation)
PRKACB/PRKACA -| SIK2; GYS1/GYS2; PKM/118725984 [PK] (phosphorylation)
PRKACB/PRKACA -> PPP4R3A group (PPP4R3A, PPP4R3B, PPP4C, 118720180 [SMEK]); PRKAA1 group (PRKAA1, PRKAA2, PRKAB2, PRKAB1, PRKAG2, PRKAG3, PRKAG1) (indirect effect)
CREB1 group ... CREB1 group
PPP4R3A group -| CRTC2 (dephosphorylation)
CRTC2 ... CRTC2
SIK2 -| CRTC2 (phosphorylation)
PRKAA1 group -| ACACA/ACACB (phosphorylation)
the complex of PHKA2 group + CALM3 group -> PYGB/PYGM/PYGL (phosphorylation)
the complex of CREB1 group + CRTC2 + CREBBP/EP300 => PPARGC1A; SIK1; G6PC2/G6PC3/G6PC1; PCK1/PCK2; CPT1A/CPT1B/CPT1C
PPARGC1A ... PPARGC1A
SIK1 -| CRTC2 (phosphorylation)
GCG -> GCGR
GCGR -> 118708733 [GNAS]/118708738 [GNAS]; GNAQ
GNAQ -> PLCB3 group (PLCB3, PLCB4, PLCB1, PLCB2)
PLCB3 group -> D-myo-Inositol 1,4,5-trisphosphate
D-myo-Inositol 1,4,5-trisphosphate -> ITPR1/ITPR2/ITPR3
118708733 [GNAS]/118708738 [GNAS] -> ADCY2
ADCY2 -> 3',5'-Cyclic AMP
Calcium cation -> CAMK2A group (CAMK2A, CAMK2B, CAMK2G, CAMK2D); PPP3CA group (PPP3CA, PPP3CB, PPP3CC, PPP3R2, PPP3R1)
PPP3CA group -> CRTC2 (dephosphorylation)
CAMK2A group -> FOXO1 (phosphorylation, indirect effect)
FOXO1 ... FOXO1
the complex of PPARGC1A + PPARA => G6PC2/G6PC3/G6PC1; PCK1/PCK2; CPT1A/CPT1B/CPT1C
the complex of PPARGC1A + FOXO1 => G6PC2/G6PC3/G6PC1; PCK1/PCK2; CPT1A/CPT1B/CPT1C
Malonyl-CoA -| CPT1A/CPT1B/CPT1C
PRMT1 -> FOXO1
beta-D-Fructose 2,6-bisphosphate -> PFKP/PFKL/PFKM
beta-D-Fructose 2,6-bisphosphate -| FBP1/FBP2

## Genes
118705805: L-lactate dehydrogenase A-like 6B [K00016; EC 1.1.1.27]
118712723: L-lactate dehydrogenase A chain isoform X1 [K00016; EC 1.1.1.27]
118712724: L-lactate dehydrogenase C chain isoform X1 [K00016; EC 1.1.1.27]
118724041: L-lactate dehydrogenase B chain-like [K00016; EC 1.1.1.27]
118725540: LOW QUALITY PROTEIN: L-lactate dehydrogenase A chain-like [K00016; EC 1.1.1.27]
LDHB (118730011): L-lactate dehydrogenase B chain [K00016; EC 1.1.1.27]
PDHA2 (118708235): LOW QUALITY PROTEIN: pyruvate dehydrogenase E1 component subunit alpha, testis-specific form, mitochondrial [K00161; EC 1.2.4.1]
PDHA1 (118719823): pyruvate dehydrogenase E1 component subunit alpha, somatic form, mitochondrial [K00161; EC 1.2.4.1]
PDHB (118715074): pyruvate dehydrogenase E1 component subunit beta, mitochondrial [K00162; EC 1.2.4.1]
PYGB (118707465): glycogen phosphorylase, brain form isoform X1 [K00688; EC 2.4.1.1]
PYGM (118714964): glycogen phosphorylase, muscle form [K00688; EC 2.4.1.1]
PYGL (118718362): glycogen phosphorylase, liver form [K00688; EC 2.4.1.1]
GYS1 (118712162): glycogen [starch] synthase, muscle [K00693; EC 2.4.1.11]
GYS2 (118730213): glycogen [starch] synthase, liver [K00693; EC 2.4.1.11]
PFKP (118702396): ATP-dependent 6-phosphofructokinase, platelet type isoform X1 [K00850; EC 2.7.1.11]
PFKL (118723219): ATP-dependent 6-phosphofructokinase, liver type isoform X1 [K00850; EC 2.7.1.11]
PFKM (118730893): LOW QUALITY PROTEIN: ATP-dependent 6-phosphofructokinase, muscle type [K00850; EC 2.7.1.11]
PHKG1 (118702918): phosphorylase b kinase gamma catalytic chain, skeletal muscle\/heart isoform [K00871; EC 2.7.11.19]
118704829: phosphorylase b kinase gamma catalytic chain, liver\/testis isoform isoform X1 [K00871; EC 2.7.11.19]
118725984: LOW QUALITY PROTEIN: pyruvate kinase PKM-like [K00873; EC 2.7.1.40]
PKM (118729440): pyruvate kinase PKM isoform X1 [K00873; EC 2.7.1.40]
G6PC2 (118709765): glucose-6-phosphatase 2 isoform X1 [K01084; EC 3.1.3.9]
G6PC3 (118726338): glucose-6-phosphatase 3 isoform X1 [K01084; EC 3.1.3.9]
G6PC1 (118726435): glucose-6-phosphatase isoform X1 [K01084; EC 3.1.3.9]
PCK1 (118707967): phosphoenolpyruvate carboxykinase, cytosolic [GTP] [K01596; EC 4.1.1.32]
PCK2 (118725631): phosphoenolpyruvate carboxykinase [GTP], mitochondrial [K01596; EC 4.1.1.32]
PGAM2 (118717995): phosphoglycerate mutase 2 [K01834; EC 5.4.2.11]
PGAM1 (118719358): phosphoglycerate mutase 1 [K01834; EC 5.4.2.11]
ACACB (118725382): acetyl-CoA carboxylase 2 isoform X1 [K01946; EC 6.4.1.2, 6.3.4.14, 2.1.3.15]
CALM3 (118706794): calmodulin-3 [K02183]
CALM1 (118713873): calmodulin-1 isoform X1 [K02183]
CALM2 (118717332): calmodulin-2 [K02183]
118718374: calmodulin-1-like [K02183]
CALML4 (118719006): calmodulin-like protein 4 isoform X1 [K02183]
118731877: calmodulin-like protein 3 [K02183]
CALML5 (118731882): calmodulin-like protein 5 [K02183]
FBP1 (118732233): fructose-1,6-bisphosphatase 1 [K03841; EC 3.1.3.11]
FBP2 (118732241): fructose-1,6-bisphosphatase isozyme 2 [K03841; EC 3.1.3.11]
PRKACB (118722881): cAMP-dependent protein kinase catalytic subunit beta isoform X1 [K04345; EC 2.7.11.11]
PRKACA (118731187): cAMP-dependent protein kinase catalytic subunit alpha isoform X1 [K04345; EC 2.7.11.11]
PPP3CA (118703492): serine/threonine-protein phosphatase 2B catalytic subunit alpha isoform isoform X1 [K04348; EC 3.1.3.16]
PPP3CB (118718862): serine/threonine-protein phosphatase 2B catalytic subunit beta isoform isoform X1 [K04348; EC 3.1.3.16]
PPP3CC (118726178): serine/threonine-protein phosphatase 2B catalytic subunit gamma isoform isoform X1 [K04348; EC 3.1.3.16]
ATF4 (118728295): cyclic AMP-dependent transcription factor ATF-4 [K04374]
ATF2 (118709956): cyclic AMP-dependent transcription factor ATF-2 isoform X1 [K04450]
AKT2 (118702383): RAC-beta serine/threonine-protein kinase [K04456; EC 2.7.11.1]
AKT1 (118714856): RAC-alpha serine/threonine-protein kinase isoform X1 [K04456; EC 2.7.11.1]
AKT3 (118727672): RAC-gamma serine/threonine-protein kinase isoform X1 [K04456; EC 2.7.11.1]
CREBBP (118703341): CREB-binding protein isoform X1 [K04498; EC 2.3.1.48]
EP300 (118728280): histone acetyltransferase p300 isoform X1 [K04498; EC 2.3.1.48]
CAMK2A (118711092): calcium\/calmodulin-dependent protein kinase type II subunit alpha isoform X1 [K04515; EC 2.7.11.17]
CAMK2B (118717988): calcium\/calmodulin-dependent protein kinase type II subunit beta isoform X1 [K04515; EC 2.7.11.17]
CAMK2G (118718859): calcium\/calmodulin-dependent protein kinase type II subunit gamma isoform X1 [K04515; EC 2.7.11.17]
CAMK2D (118725898): calcium\/calmodulin-dependent protein kinase type II subunit delta isoform X1 [K04515; EC 2.7.11.17]
GCGR (118704464): glucagon receptor [K04583]
118708733: guanine nucleotide-binding protein G(s) subunit alpha [K04632]
118708738: guanine nucleotide-binding protein G(s) subunit alpha [K04632]
GNAQ (118716462): guanine nucleotide-binding protein G(q) subunit alpha [K04634]
ITPR1 (118715601): inositol 1,4,5-trisphosphate receptor type 1 isoform X1 [K04958]
ITPR2 (118730836): inositol 1,4,5-trisphosphate receptor type 2 isoform X1 [K04959]
ITPR3 (118705642): inositol 1,4,5-trisphosphate receptor type 3 isoform X1 [K04960]
GCG (118709847): glucagon [K05259]
PLCB3 (118707269): 1-phosphatidylinositol 4,5-bisphosphate phosphodiesterase beta-3 isoform X1 [K05858; EC 3.1.4.11]
PLCB4 (118707553): 1-phosphatidylinositol 4,5-bisphosphate phosphodiesterase beta-4 isoform X1 [K05858; EC 3.1.4.11]
PLCB1 (118708478): 1-phosphatidylinositol 4,5-bisphosphate phosphodiesterase beta-1 isoform X1 [K05858; EC 3.1.4.11]
PLCB2 (118723641): 1-phosphatidylinositol 4,5-bisphosphate phosphodiesterase beta-2 isoform X1 [K05858; EC 3.1.4.11]
CREB1 (118708958): cyclic AMP-responsive element-binding protein 1 isoform X1 [K05870]
PPP3R2 (118716246): calcineurin subunit B type 2 [K06268]
PPP3R1 (118717456): calcineurin subunit B type 1 isoform X1 [K06268]
PHKA2 (118719870): phosphorylase kinase alpha/beta subunit [K07190]
PHKA1 (118719989): phosphorylase kinase alpha/beta subunit [K07190]
PHKB (118720574): phosphorylase kinase alpha/beta subunit [K07190]
PRKAA1 (118703868): 5'-AMP-activated protein kinase catalytic subunit alpha-1 isoform X1 [K07198; EC 2.7.11.31]
PRKAA2 (118722747): 5'-AMP-activated protein kinase catalytic subunit alpha-2 isoform X1 [K07198; EC 2.7.11.31]
PRKAB2 (118721717): 5'-AMP-activated protein kinase, regulatory beta subunit [K07199]
PRKAB1 (118725279): 5'-AMP-activated protein kinase, regulatory beta subunit [K07199]
PRKAG2 (118704752): 5'-AMP-activated protein kinase, regulatory gamma subunit [K07200]
PRKAG3 (118717012): 5'-AMP-activated protein kinase, regulatory gamma subunit [K07200]
PRKAG1 (118730321): 5'-AMP-activated protein kinase, regulatory gamma subunit [K07200]
FOXO1 (118730644): forkhead box protein O1 [K07201]
PPARGC1A (118708256): peroxisome proliferator-activated receptor gamma coactivator 1-alpha [K07202]
PPARA (118708781): peroxisome proliferator-activated receptor alpha [K07294]
SLC2A1 (118723256): solute carrier family 2, facilitated glucose transporter member 1 isoform X1 [K07299]
SLC2A2 (118723607): MFS transporter, SP family, solute carrier family 2 (facilitated glucose transporter), member 2 [K07593]
ADCY2 (118703044): adenylate cyclase type 2 isoform X1 [K08042; EC 4.6.1.1]
CPT1A (118712857): carnitine O-palmitoyltransferase 1, liver isoform isoform X1 [K08765; EC 2.3.1.21]
CREB5 (118727782): cyclic AMP-responsive element-binding protein 5 isoform X1 [K09047]
CREB3L1 (118712920): cyclic AMP-responsive element-binding protein 3-like protein 1 isoform X1 [K09048]
CREB3L2 (118713461): cyclic AMP-responsive element-binding protein 3-like protein 2 isoform X1 [K09048]
CREB3 (118716330): cyclic AMP-responsive element-binding protein 3 [K09048]
CREB3L4 (118721119): cyclic AMP-responsive element-binding protein 3-like protein 4 isoform X1 [K09048]
CREB3L3 (118731352): cyclic AMP-responsive element-binding protein 3-like protein 3 isoform X1 [K09048]
ACACA (118726635): acetyl-CoA carboxylase 1 isoform X1 [K11262; EC 6.4.1.2, 6.3.4.14, 2.1.3.15]
SIRT1 (118719190): NAD-dependent protein deacetylase sirtuin-1 isoform X1 [K11411; EC 2.3.1.286]
PRMT1 (118712205): protein arginine N-methyltransferase 1 isoform X1 [K11434; EC 2.1.1.319]
GCK (118717989): hexokinase-4 isoform X1 [K12407; EC 2.7.1.2]
PDE3B (118712445): cGMP-inhibited 3',5'-cyclic phosphodiesterase B isoform X1 [K13296; EC 3.1.4.17]
PPP4C (118704893): serine\/threonine-protein phosphatase 4 catalytic subunit isoform X1 [K15423; EC 3.1.3.16]
SIK2 (118713298): serine\/threonine-protein kinase SIK2 isoform X1 [K16311; EC 2.7.11.1]
CRTC2 (118721110): CREB-regulated transcription coactivator 2 [K16333]
PPP4R3A (118704245): protein phosphatase 4 regulatory subunit 3 [K17491]
PPP4R3B (118717377): protein phosphatase 4 regulatory subunit 3 [K17491]
118720180: protein phosphatase 4 regulatory subunit 3 [K17491]
SIK1 (118722872): serine\/threonine-protein kinase SIK1 isoform X1 [K19008; EC 2.7.11.1]
PFKFB1 (118706441): 6-phosphofructo-2-kinase\/fructose-2, 6-bisphosphatase 1 isoform X1 [K19028; EC 2.7.1.105, 3.1.3.46]
CPT1B (118714754): carnitine O-palmitoyltransferase 1, muscle isoform isoform X1 [K19523; EC 2.3.1.21]
CPT1C (118712188): carnitine O-palmitoyltransferase 1, brain isoform isoform X1 [K19524; EC 2.3.1.21]
